Cationic antimicrobial peptide (CAMP) resistance - Chloracidobacterium validum
KEGG pathway cvl01503
Organism: Chloracidobacterium validum (Prokaryotes > Bacteria > Acidobacteriota > Chloracidobacterium)
Derived from the reference map by orthology, which does not show that the pathway is active here.
Class: Human Diseases > Drug resistance: antimicrobial

[Interactions and regulation (reference wiring, genes placed by orthology)]
  J8C06_12980 [cpxA] activates J8C06_12975 [cpxR].
  J8C06_12975 [cpxR] induces expression of J8C06_08395 [amiABC], J8C06_05465 [degP] group (J8C06_05465 [degP], J8C06_08555 [degP], J8C06_09165 [degP], J8C06_09870 [degP], J8C06_13640 [degP]) and J8C06_07530 [PPIA].
  J8C06_04075 [acrA] group (J8C06_04075 [acrA], J8C06_04720 [acrA], J8C06_13600 [acrA], J8C06_14090 [acrA]) binds J8C06_04085 [acrB]/J8C06_04730 [acrB]/J8C06_13605 [acrB].
  The complex of J8C06_04075 [acrA] group + J8C06_04085 [acrB]/J8C06_04730 [acrB]/J8C06_13605 [acrB] binds J8C06_04705 [tolC]/J8C06_06030 [tolC]/J8C06_14080 [tolC].
  lpxA activates KDO2-lipid A.

[Genes]
  J8C06_12980: HAMP domain-containing protein [K07640; EC 2.7.13.3]
  J8C06_12975: response regulator transcription factor [K07662]
  J8C06_08395: N-acetylmuramoyl-L-alanine amidase [K01448; EC 3.5.1.28]
  J8C06_05465: DegQ family serine endoprotease [K04771; EC 3.4.21.107]
  J8C06_08555: PDZ domain-containing protein [K04771; EC 3.4.21.107]
  J8C06_09165: trypsin-like peptidase domain-containing protein [K04771; EC 3.4.21.107]
  J8C06_09870: trypsin-like peptidase domain-containing protein [K04771; EC 3.4.21.107]
  J8C06_13640: Do family serine endopeptidase [K04771; EC 3.4.21.107]
  J8C06_07530: peptidylprolyl isomerase [K03767; EC 5.2.1.8]
  J8C06_04075: efflux RND transporter periplasmic adaptor subunit [K03585]
  J8C06_04720: efflux RND transporter periplasmic adaptor subunit [K03585]
  J8C06_13600: efflux RND transporter periplasmic adaptor subunit [K03585]
  J8C06_14090: efflux RND transporter periplasmic adaptor subunit [K03585]
  J8C06_04085: efflux RND transporter permease subunit [K18138]
  J8C06_04730: efflux RND transporter permease subunit [K18138]
  J8C06_13605: efflux RND transporter permease subunit [K18138]
  J8C06_04705: TolC family protein [K12340]
  J8C06_06030: TolC family protein [K12340]
  J8C06_14080: TolC family protein [K12340]
  lpxA (J8C06_04795): acyl-ACP--UDP-N-acetylglucosamine O-acyltransferase [K00677; EC 2.3.1.129]
